A KEGG organism pathway
Organism: Candidatus Electrothrix laxa (Prokaryotes > Bacteria > Thermodesulfobacteriota > Electrothrix)
Genes are placed on KEGG's reference pathway by orthology. The organism may not use every step.
Only part of this genome's gene assignments is listed here.

Reaction sequence 1 (genes listed for only part of it)
Step 1: D-Glucose 1-phosphate => dTDP-glucose. dTTP + D-Glucose 1-phosphate <=> Diphosphate + dTDP-glucose (R02328, EC 2.7.7.24). Catalysed by glucose-1-phosphate thymidylyltransferase: rfbA (KKHLCK_00650).
Step 2: dTDP-glucose => dTDP-4-oxo-6-deoxy-D-glucose. dTDP-glucose <=> dTDP-4-oxo-6-deoxy-D-glucose + H2O (R06513, EC 4.2.1.46). Catalysed by dTDP-glucose 4,6-dehydratase: rfbB (KKHLCK_03000).
Step 3: dTDP-4-oxo-6-deoxy-D-glucose => dTDP-4-dehydro-beta-L-rhamnose. Reaction R06514.
Step 4: dTDP-4-dehydro-beta-L-rhamnose => dTDP-L-rhamnose. Reaction R02777.

Reaction sequence 2 (genes listed for only part of it)
Step 1: D-Ribulose 5-phosphate <=> D-Arabinose 5-phosphate. Reaction R01530.
Step 2: D-Arabinose 5-phosphate => 3-Deoxy-D-manno-octulosonate 8-phosphate. 3-Deoxy-D-manno-octulosonate 8-phosphate + Orthophosphate <=> Phosphoenolpyruvate + D-Arabinose 5-phosphate + H2O (R03254, EC 2.5.1.55). Catalysed by 2-dehydro-3-deoxyphosphooctonate aldolase (KDO 8-P synthase): kdsA (KKHLCK_13685).
Step 3: 3-Deoxy-D-manno-octulosonate 8-phosphate => 3-Deoxy-D-manno-octulosonate. 3-Deoxy-D-manno-octulosonate 8-phosphate + H2O <=> 3-Deoxy-D-manno-octulosonate + Orthophosphate (R03350, EC 3.1.3.45). Catalysed by 3-deoxy-D-manno-octulosonate 8-phosphate phosphatase (KDO 8-P phosphatase): KKHLCK_13690.
Step 4: 3-Deoxy-D-manno-octulosonate => CMP-3-deoxy-D-manno-octulosonate. Reaction R03351.

Further reactions
* CDP-glucose => CDP-4-dehydro-6-deoxy-D-glucose. CDP-glucose <=> CDP-4-dehydro-6-deoxy-D-glucose + H2O (R02426, EC 4.2.1.45). Catalysed by CDP-glucose 4,6-dehydratase: rfbG (KKHLCK_15185).
* UDP-2-acetamido-2,6-dideoxy-beta-L-talose <=> UDP-N-acetyl-beta-L-fucosamine (R10676, EC 5.1.3.28). Catalysed by UDP-N-acetyl-L-fucosamine synthase: KKHLCK_12105.
* D-Glucose 1-phosphate <=> UDP-glucose. UTP + D-Glucose 1-phosphate <=> Diphosphate + UDP-glucose (R00289, EC 2.7.7.9). Catalysed by UTP--glucose-1-phosphate uridylyltransferase: galU (KKHLCK_07505).

This pathway is O-Antigen nucleotide sugar biosynthesis - Candidatus Electrothrix laxa.
KEGG pathway elax00541
Class: Metabolism > Glycan biosynthesis and metabolism

Modules complete in this genome
* dTDP-L-Rha biosynthesis, Glc-1P => dTDP-L-Rha (M00793)
